A KEGG organism pathway
Organism: Methylocystis parvus (Prokaryotes > Bacteria > Alphaproteobacteria > Methylocystis)
Genes are placed on KEGG's reference pathway by orthology. The organism may not use every step.
Only part of this genome's gene assignments is listed here.

Genes:
* rrf (F7D14_00555): 5S ribosomal RNA [K01985]
* rrf (F7D14_07850): 5S ribosomal RNA [K01985]
* rplK (F7D14_03850): large subunit ribosomal protein L11 [K02867]
* rplM (F7D14_17535): large subunit ribosomal protein L13 [K02871]
* rplN (F7D14_09480): large subunit ribosomal protein L14 [K02874]
* rplP (F7D14_09465): large subunit ribosomal protein L16 [K02878]
* F7D14_09510: 50S ribosomal protein L18 [K02881]
* rplB (F7D14_09445): large subunit ribosomal protein L2 [K02886]
* rplT (F7D14_01035): large subunit ribosomal protein L20 [K02887]
* rplU (F7D14_07650): large subunit ribosomal protein L21 [K02888]
* F7D14_09430: 50S ribosomal protein L3 [K02906]
* rpmD (F7D14_09520): large subunit ribosomal protein L30 [K02907]
* F7D14_16505: 50S ribosomal protein L31 [K02909]
* rpmG (F7D14_18430): large subunit ribosomal protein L33 [K02913]
* rpmI (F7D14_01040): large subunit ribosomal protein L35 [K02916]
* rplD (F7D14_09435): large subunit ribosomal protein L4 [K02926]
* rplE (F7D14_09490): large subunit ribosomal protein L5 [K02931]
* rpsJ (F7D14_09425): small subunit ribosomal protein S10 [K02946]
* rpsM (F7D14_09545): small subunit ribosomal protein S13 [K02952]
* rpsN (F7D14_09495): small subunit ribosomal protein S14 [K02954]
* rpsO (F7D14_19390): small subunit ribosomal protein S15 [K02956]
* rpsP (F7D14_06340): small subunit ribosomal protein S16 [K02959]
* rpsQ (F7D14_09475): small subunit ribosomal protein S17 [K02961]
* rpsR (F7D14_09350): small subunit ribosomal protein S18 [K02963]
* rpsS (F7D14_09450): small subunit ribosomal protein S19 [K02965]
* rpsU (F7D14_12625): small subunit ribosomal protein S21 [K02970]
* rpsU (F7D14_20280): small subunit ribosomal protein S21 [K02970]
* rpsC (F7D14_09460): small subunit ribosomal protein S3 [K02982]
* rpsD (F7D14_01960): small subunit ribosomal protein S4 [K02986]
* F7D14_09515: 30S ribosomal protein S5 [K02988]
* rpsG (F7D14_09410): small subunit ribosomal protein S7 [K02992]
* rpsH (F7D14_09500): small subunit ribosomal protein S8 [K02994]
* rpsI (F7D14_17540): small subunit ribosomal protein S9 [K02996]

This pathway is Ribosome - Methylocystis parvus.
KEGG pathway mpar03010
Class: Genetic Information Processing > Translation
